MapMan bin: Cellular respiration > tricarboxylic acid cycle > isocitrate dehydrogenase heterodimer > regulatory component
Species: Physcomitrium patens
Database: MapMan bin assignment (MapMan store resource 542)
Identifier: 2.3.3.2
Parent bin: Cellular respiration > tricarboxylic acid cycle > isocitrate dehydrogenase heterodimer

Genes assigned to this bin (3):
- pp3c20_2020v3.1
- pp3c24_19500v3.1
- pp3c8_18310v3.1
